Coenzyme A biosynthesis in Paraburkholderia caffeinitolerans

Class: Cofactor biosynthesis. Proteins placed by automatic annotation (unreviewed entries).

Sub-pathway: CoA from (R)-pantothenate
Step 1 of 5: pantothenate kinase (EC 2.7.1.33). Genes: coaX (LMG28688_01824, A0A6J5FSU2)
  (R)-pantothenate + ATP = (R)-4'-phosphopantothenate + ADP + H(+) [RHEA:16373]
Step 3 of 5: phosphopantothenoylcysteine decarboxylase (EC 4.1.1.36); phosphopantothenate--cysteine ligase (CTP) (EC 6.3.2.5). Genes: coaBC (LMG28688_02258, A0A6J5FTA0)
  N-[(R)-4-phosphopantothenoyl]-L-cysteine + H(+) = (R)-4'-phosphopantetheine + CO2 [RHEA:16793]
  (R)-4'-phosphopantothenate + L-cysteine + CTP = N-[(R)-4-phosphopantothenoyl]-L-cysteine + CMP + diphosphate + H(+) [RHEA:19397]
Step 4 of 5: pantetheine-phosphate adenylyltransferase (EC 2.7.7.3). Genes: coaD (LMG28688_01896, A0A6J5FQ26)
  (R)-4'-phosphopantetheine + ATP + H(+) = 3'-dephospho-CoA + diphosphate [RHEA:19801]
Step 5 of 5: dephospho-CoA kinase (EC 2.7.1.24). Genes: coaE (LMG28688_05908, A0A6J5GNG1)
  3'-dephospho-CoA + ATP = ADP + CoA + H(+) [RHEA:18245]
